Staphylococcus aureus 80wphwpl_v1

Carbohydrate-active enzymes of this genome, by CAZy family (locus or protein name [GenBank protein]).
Taxonomy ID: 1280
Lineage: cellular organisms; Bacteria; Bacillati; Bacillota; Bacilli; Caryophanales; Staphylococcaceae; Staphylococcus
Glycoside Hydrolases (GH) in 13 proteins; GlycosylTransferases (GT) in 22 proteins; Polysaccharide Lyases (PL) in 2 proteins; Carbohydrate Esterases (CE) in 2 proteins; Carbohydrate-Binding Modules (CBM) in 5 proteins

GH1 (2): EHS18_10935 (LacG) [AZG96426.1]; EHS18_01090 [AZG94660.1]
GH13 (2): EHS18_07470 [AZG95831.1]; EHS18_02065 (TreC) [AZG94833.1]
GH32 (1): EHS18_10050 [AZG97029.1]
GH73 (5): EHS18_13380 [AZG96875.1]; EHS18_08850 [AZG96090.1]; EHS18_11535 [AZG97037.1]; EHS18_06340 [AZG95624.1]; EHS18_04885 [AZG95347.1]
GH170 (1): EHS18_00715 [AZG96962.1]
GHnc (2): EHS18_12955 [AZG96794.1]; EHS18_10400 [AZG96334.1]
GT2 (5): EHS18_13495 (PgaC) [AZG96896.1]; EHS18_03045 [AZG95001.1]; EHS18_12930 [AZG96789.1]; EHS18_01040 [AZG94651.1]; EHS18_03380 [AZG95066.1]
GT4 (7): EHS18_02645 [AZG94928.1]; EHS18_04785 [AZG95329.1]; EHS18_02650 [AZG94929.1]; EHS18_00410 [AZG94534.1]; EHS18_00565 [AZG94565.1]; EHS18_13400 (GtfA) [AZG96879.1]; EHS18_07215 (BshA) [AZG95784.1]
GT8 (1): EHS18_13395 (GtfB) [AZG96878.1]
GT26 (1): EHS18_03025 [AZG94997.1]
GT28 (2): EHS18_07005 [AZG95744.1]; EHS18_04670 [AZG95311.1]
GT51 (3): EHS18_08615 [AZG96046.1]; EHS18_07175 [AZG95776.1]; EHS18_09595 [AZG96187.1]
GT119 (2): EHS18_05210 [AZG95410.1]; EHS18_10315 [AZG96320.1]
GTnc (1): EHS18_00545 [AZG94561.1]
PL8 (2): EHS18_09025 [AZG96122.1]; EHS18_11010 [AZG96438.1]
CE4 (1): EHS18_13505 (IcaB) [AZG96898.1]
CE9 (1): EHS18_03365 (NagA) [AZG95063.1]
CBM50 (3): EHS18_00305 (SpA) [AZG94514.1]; EHS18_07340 (EbpS) [AZG95806.1]; EHS18_03655 [AZG95121.1]
CBM50+CBM50 (1): EHS18_03175 [AZG95027.1]
CBM50+CBM50+CBM50 (1): EHS18_02010 [AZG94823.1]